2711221.3 (emmamglass/ProbioticsAndWomensHealth): Phenylalanine metabolism
Organism: Vibrio ziniensis
17 reactions and 34 genes.
The model file names no subsystems; reactions are grouped by the subsystem or pathway that their identifiers have in BiGG, VMH, KEGG or MetaCyc, so a group may be only a fragment of its pathway.
Identifiers like exm:U719_08310 are KEGG genes, often of other species, which seem to stand in for this genome's matching genes.

1. Aminephen-Rxn.P (rxn19157_c), EC 1.4.3.21, 1.4.3.4, 1.4.3.6
   Phenethylamine + H2O + O2 => alpha-Tolualdehyde + NH3 + H2O2  (cytosol)
   Genes: exm:U719_08310

2. N-Benzoylglycine amidohydrolase (rxn01037_c), EC 3.5.1.32
   Hippurate + H2O <=> Glycine + Benzoate  (cytosol)
   Genes: pkc:PKB_3307

3. Phenylpropanoate:NAD+ delta2-oxidoreductase (rxn01610_c), EC 1.3.1.31
   (E)-Cinnamate + NADH + H+ <=> Phenylpropanoate + NAD  (cytosol)
   Genes: cdrk:B9W14_03570

4. 3-Hydroxyadipyl-Coa Dehydrogenase (rxn37809_c), EC 1.1.1.157, 1.1.1.35
   (3S)-3-Hydroxyadipyl-CoA + NAD <=> NADH + H+ + 3-Oxoadipyl-CoA  (cytosol)
   Genes: vfl:AL536_20400 or vfl:AL536_15880

5. Succinyl-CoA:acetyl-CoA C-acyltransferase (rxn00598_c), EC 2.3.1.-, 2.3.1.16, 2.3.1.174
   Acetyl-CoA + Succinyl-CoA <=> 3-Oxoadipyl-CoA + CoA  (cytosol)
   Genes: vfl:AL536_20395 or vfl:AL536_15885 or bgj:AWC36_10230

6. 2,3-Dehydroadipyl-Coa Hydratase (rxn37816_c), EC 4.2.1.17
   (3S)-3-Hydroxyadipyl-CoA <=> 5-Carboxy-2-pentenoyl-CoA + H2O  (cytosol)
   Genes: vfl:AL536_20400 or vfl:AL536_15880 or dex:HWD60_13890 or mmed:Mame_00522

7. 3-oxo-5,6-dehydrosuberyl-CoA thiolase (rxn38535_c), EC 2.3.1.16
   (5Z)-7-carboxy-3-oxohept-5-enoyl-CoA + CoA <=> Acetyl-CoA + 5-Carboxy-2-pentenoyl-CoA  (cytosol)
   Genes: aalg:AREALGSMS7_02917

8. Acetaldehyde Dehydrogenase (Acetylating) (rxn32711_c), EC 1.2.1.10
   NAD + CoA + Acetaldehyde <=> NADH + Acetyl-CoA + H+  (cytosol)
   Genes: vvl:VV93_v1c10950

9. 2-(1,2-Epoxy-1,2-Dihydrophenyl)Acetyl-Coa Isomerase (rxn16678_c), EC 5.3.3.18
   2-Oxepin-2(3H)-ylideneacetyl-CoA => 2-(1,2-Epoxy-1,2-dihydrophenyl)acetyl-CoA  (cytosol)
   Genes: aalg:AREALGSMS7_02917

10. Phenylacetate-Coa Ligase (rxn30045_c), EC 6.2.1.30
   ATP + CoA + PACT => Phenylacetyl-CoA + PPi + AMP + 2 H+  (cytosol)
   Genes: dov:DSCO28_35770 or bwh:A9C19_01660 or dwd:DSCW_47150 or ome:OLMES_2102 or dba:Dbac_1405 or dalk:DSCA_28400

11. phenylacetyl-CoA:quinone oxidoreductase (rxn04999_c), EC 1.17.5.1
   2 Chinone + H2O + Phenylacetyl-CoA <=> Phenylglyoxylyl-CoA + 2 Quinol  (cytosol)
   Genes: tcl:Tchl_0105 or azd:CDA09_15515

12. phenylglyoxylyl-CoA hydrolase (rxn05047_c), EC 3.1.2.25
   H2O + Phenylglyoxylyl-CoA => CoA + H+ + Benzoylformate  (cytosol)
   Genes: tcl:Tchl_0105 or azd:CDA09_15515

13. Phenylacetyl-Coa:Oxygen Oxidoreductase (1,2-Epoxidizing) (rxn16679_c), EC 1.14.13.149
   NADPH + O2 + H+ + Phenylacetyl-CoA => 2-(1,2-Epoxy-1,2-dihydrophenyl)acetyl-CoA + H2O + NADP  (cytosol)
   Genes: psn:Pedsa_1390 or rup:DTQ70_04770

14. Phenylalanine Transaminase (rxn38254_c), EC 2.6.1.1, 2.6.1.5, 2.6.1.57
   L-Glutamate + Phenylpyruvate <=> 2-Oxoglutarate + L-Phenylalanine  (cytosol)
   Genes: vfl:AL536_07050 or vfl:AL536_04260 or vej:VEJY3_23021 or cku:UL82_00420 or vpf:M634_07615 or vfl:AL536_12850

15. D-Phenylalanine:2-oxoglutarate aminotransferase (rxn01156_c), EC 2.6.1.21
   D-Phenylalanine + 2-Oxoglutarate <=> Phenylpyruvate + D-Glutamate  (cytosol)
   Genes: vna:PN96_22955

16. L-Phenylalanine:Oxygen Oxidoreductase (Decarboxylating) (rxn32630_c), EC 1.11.1.21, 1.11.1.7, 1.13.12.9
   O2 + L-Phenylalanine => 2-Phenylacetamide + H2O + CO2  (cytosol)
   Genes: vna:PN96_15900 or vph:VPUCM_20668

17. 2-phenylacetamide amidohydrolase (rxn32389_c), EC 3.5.1.4
   H2O + H+ + 2-Phenylacetamide <=> NH3 + PACT  (cytosol)
   Genes: vei:Veis_0353 or vfl:AL536_03520 or lagg:B0E33_10030

Genes: exm:U719_08310, dov:DSCO28_35770, bwh:A9C19_01660, dwd:DSCW_47150, ome:OLMES_2102, dba:Dbac_1405, dalk:DSCA_28400, pkc:PKB_3307, vfl:AL536_07050, vfl:AL536_04260, vej:VEJY3_23021, cku:UL82_00420, vpf:M634_07615, vfl:AL536_12850, vna:PN96_15900, vph:VPUCM_20668, vfl:AL536_20395, vfl:AL536_15885, bgj:AWC36_10230, cdrk:B9W14_03570, vfl:AL536_20400, vfl:AL536_15880, dex:HWD60_13890, mmed:Mame_00522, tcl:Tchl_0105, azd:CDA09_15515, psn:Pedsa_1390, rup:DTQ70_04770, vei:Veis_0353, vfl:AL536_03520, lagg:B0E33_10030, vvl:VV93_v1c10950, aalg:AREALGSMS7_02917, vna:PN96_22955